One subsystem of Path2Models BMID000000142311, a genome-scale metabolic model of Francisella noatunensis subsp. orientalis (strain Toba 04): 4 reactions and 6 genes.
The model assigns no subsystems; reactions are grouped by the KEGG pathway of their KEGG reaction, so a group may be only a fragment of its pathway. Arrows are two-way because the pipeline did not curate directions.

1. acetyl-CoA:phosphate acetyltransferase, EC 2.3.1.8
   CoA + acetyl phosphate(2-) <=> acetyl-CoA(4-) + phosphate  (intracellular)
   Genes: OOM_0104

2. (5-L-glutamyl)-peptide:taurine 5-glutamyltransferase, EC 2.3.2.2
   taurine + (5-L-Glutamyl)-peptide <=> a peptide + 5-Glutamyl-taurine  (intracellular)
   Genes: OOM_1683

3. ATP:acetate phosphotransferase, EC 2.7.2.1, 2.7.2.15
   acetyl phosphate(2-) + ADP <=> acetate + ATP  (intracellular)
   Genes: OOM_0103

4. L-glutamate:NAD+ oxidoreductase (deaminating), EC 1.4.1.2, 1.4.1.3, 1.4.1.4
   H2O + NAD(+) + L-glutamate <=> H(+) + NADH(2-) + NH4(+) + 2-oxoglutarate  (intracellular)
   Genes: OOM_0696 or OOM_0398 or OOM_1718

Genes: OOM_0104, OOM_1683, OOM_0103, OOM_0696, OOM_0398, OOM_1718

Subsystem: Taurine and hypotaurine metabolism